# Histidine metabolism - Kaistella daneshvariae
KEGG pathway kda00340
Organism: Kaistella daneshvariae (Prokaryotes > Bacteria > Bacteroidota > Kaistella)
The steps and any description are KEGG's general ones. This genome's genes are matched to them by orthology.
Class: Metabolism > Amino acid metabolism

Histidine degradation, histidine => N-formiminoglutamate => glutamate (module M00045, complete in this genome):
1) L-Histidine => Urocanate. L-Histidine <=> Urocanate + Ammonia (R01168, EC 4.3.1.3). Catalysed by histidine ammonia-lyase: hutH (EIB71_07420).
2) Urocanate => 4-Imidazolone-5-propanoate. 4-Imidazolone-5-propanoate <=> Urocanate + H2O (R02914, EC 4.2.1.49). Catalysed by urocanate hydratase: EIB71_09925.
3) 4-Imidazolone-5-propanoate => N-Formimino-L-glutamate. 4-Imidazolone-5-propanoate + H2O <=> N-Formimino-L-glutamate (R02288, EC 3.5.2.7). Catalysed by imidazolonepropionase: EIB71_06695.
4) N-Formimino-L-glutamate => N-Formyl-L-glutamate. Reaction R02286. No gene is listed for this step.
5) N-Formyl-L-glutamate => L-Glutamate. Reaction R00525. No gene is listed for this step.
* Alternative to steps 4-5: N-Formimino-L-glutamate => L-Glutamate. N-Formimino-L-glutamate + H2O <=> L-Glutamate + Formamide (R02285, EC 3.5.3.8). Catalysed by formiminoglutamase: hutG (EIB71_05980).

Histidine biosynthesis, PRPP => histidine (module M00026, partly present):
1) 5-Phospho-alpha-D-ribose 1-diphosphate <=> 1-(5-Phospho-D-ribosyl)-ATP. 1-(5-Phospho-D-ribosyl)-ATP + Diphosphate <=> ATP + 5-Phospho-alpha-D-ribose 1-diphosphate (R01071, EC 2.4.2.17). Catalysed by ATP phosphoribosyltransferase: EIB71_00365.
2) 1-(5-Phospho-D-ribosyl)-ATP => Phosphoribosyl-AMP. Reaction R04035. No gene is listed for this step.
3) Phosphoribosyl-AMP => 5-(5-Phospho-D-ribosylaminoformimino)-1-(5-phosphoribosyl)-imidazole-4-carboxamide. Reaction R04037. No gene is listed for this step.
4) 5-(5-Phospho-D-ribosylaminoformimino)-1-(5-phosphoribosyl)-imidazole-4-carboxamide <=> N-(5'-Phospho-D-1'-ribulosylformimino)-5-amino-1-(5''-phospho-D-ribosyl)-4-imidazolecarboxamide (R04640, EC 5.3.1.16). Catalysed by phosphoribosylformimino-5-aminoimidazole carboxamide ribotide isomerase: hisA (EIB71_00340).
5) N-(5'-Phospho-D-1'-ribulosylformimino)-5-amino-1-(5''-phospho-D-ribosyl)-4-imidazolecarboxamide => D-erythro-1-(Imidazol-4-yl)glycerol 3-phosphate. N-(5'-Phospho-D-1'-ribulosylformimino)-5-amino-1-(5''-phospho-D-ribosyl)-4-imidazolecarboxamide + L-Glutamine <=> D-erythro-1-(Imidazol-4-yl)glycerol 3-phosphate + 1-(5'-Phosphoribosyl)-5-amino-4-imidazolecarboxamide + L-Glutamate (R04558, EC 4.3.2.10). Catalysed by imidazole glycerol-phosphate synthase subunit HisF: hisF (EIB71_00335); imidazole glycerol-phosphate synthase subunit HisH: hisH (EIB71_00345).
6) D-erythro-1-(Imidazol-4-yl)glycerol 3-phosphate => 3-(Imidazol-4-yl)-2-oxopropyl phosphate. D-erythro-1-(Imidazol-4-yl)glycerol 3-phosphate <=> 3-(Imidazol-4-yl)-2-oxopropyl phosphate + H2O (R03457, EC 4.2.1.19). Catalysed by imidazoleglycerol-phosphate dehydratase / histidinol-phosphatase: hisB (EIB71_00350).
7) 3-(Imidazol-4-yl)-2-oxopropyl phosphate <=> L-Histidinol phosphate. L-Histidinol phosphate + 2-Oxoglutarate <=> 3-(Imidazol-4-yl)-2-oxopropyl phosphate + L-Glutamate (R03243, EC 2.6.1.9). Catalysed by histidinol-phosphate aminotransferase: hisC (EIB71_00355).
8) L-Histidinol phosphate => L-Histidinol. L-Histidinol phosphate + H2O <=> L-Histidinol + Orthophosphate (R03013, EC 3.1.3.15). Catalysed by imidazoleglycerol-phosphate dehydratase / histidinol-phosphatase: hisB.
9) L-Histidinol => L-Histidinal. L-Histidinol + NAD+ <=> L-Histidinal + NADH + H+ (R03012, EC 1.1.1.23). Catalysed by histidinol dehydrogenase: hisD (EIB71_00360).
10) L-Histidinal => L-Histidine. L-Histidinal + H2O + NAD+ <=> L-Histidine + NADH + H+ (R01163, EC 1.1.1.23). Catalysed by histidinol dehydrogenase: hisD.

Further reactions:
* L-Histidine => Hercynine. L-Histidine + 3 S-Adenosyl-L-methionine + H+ <=> Hercynine + 3 S-Adenosyl-L-homocysteine (R01169, EC 2.1.1.44). Catalysed by L-histidine Nalpha-methyltransferase: EIB71_04545.
* Imidazole-4-acetaldehyde => Imidazole-4-acetate. Imidazole-4-acetaldehyde + NAD+ + H2O <=> Imidazole-4-acetate + NADH + H+ (R04065, EC 1.2.1.3). Catalysed by aldehyde dehydrogenase (NAD+): EIB71_00550, EIB71_01910.

Compounds on the reference map, across all species:
L-Glutamate; 2-Oxoglutarate; L-Aspartate; 5-Phospho-alpha-D-ribose 1-diphosphate; L-Histidine; Carnosine; Histamine; N-Formimino-L-glutamate; Urocanate; L-Histidinol; N-Formyl-L-aspartate; N-Formyl-L-glutamate; L-Histidinol phosphate; N(pi)-Methyl-L-histidine; beta-Alanyl-N(pi)-methyl-L-histidine; 3-(Imidazol-4-yl)-2-oxopropyl phosphate; L-Histidinal; 1-(5-Phospho-D-ribosyl)-ATP; Phosphoribosyl-AMP; Imidazole-4-acetate; Imidazol-5-yl-pyruvate; N-Formimino-L-aspartate; 4-Imidazolone-5-propanoate; 1-(5-Phosphoribosyl)imidazole-4-acetate; D-erythro-1-(Imidazol-4-yl)glycerol 3-phosphate; 1-(5'-Phosphoribosyl)-5-amino-4-imidazolecarboxamide; 5-(5-Phospho-D-ribosylaminoformimino)-1-(5-phosphoribosyl)-imidazole-4-carboxamide; N-(5'-Phospho-D-1'-ribulosylformimino)-5-amino-1-(5''-phospho-D-ribosyl)-4-imidazolecarboxamide; N-Methylhistamine; Imidazole-4-acetaldehyde; (1-Ribosylimidazole)-4-acetate; 4-Imidazolone-5-acetate; 4-(beta-Acetylaminoethyl)imidazole; Hydantoin-5-propionate; Imidazole lactate; Ergothioneine; Thiourocanic acid; 4-Oxoglutaramate; Hercynine; Methylimidazole acetaldehyde; Methylimidazoleacetic acid; N-Carbamyl-L-glutamate; Isoglutamine; Formylisoglutamine; Dihydrourocanate; S-(Hercyn-2-yl)-L-cysteine S-oxide; gamma-L-Glutamyl-S-(hercyn-2-yl)-L-cysteine S-oxide

Modules complete in this genome:
* Histidine degradation, histidine => N-formiminoglutamate => glutamate (M00045)

Related pathways:
* Pentose phosphate pathway; Purine metabolism; Alanine, aspartate and glutamate metabolism
